Galactose metabolism in Actinomycetospora succinea

Class: Carbohydrate metabolism. Proteins placed by automatic annotation (unreviewed entries).

Member: UDP-glucose--hexose-1-phosphate uridylyltransferase (EC 2.7.7.12). Genes: EV188_105257 (A0A4R6V9I1)
  alpha-D-galactose 1-phosphate + UDP-alpha-D-glucose = alpha-D-glucose 1-phosphate + UDP-alpha-D-galactose [RHEA:13989]
Member: UDP-glucose 4-epimerase (EC 5.1.3.2). Genes: EV188_111141 (A0A4R6UPP3), EV188_1011069 (A0A4R6VT60)
  UDP-alpha-D-glucose = UDP-alpha-D-galactose [RHEA:22168]
